EMBL GEMs Thioalkalivibrio denitrificans ALJD: Alanine and Aspartate Metabolism
Organism: Thioalkalivibrio denitrificans ALJD
6 reactions and 12 genes.
The model file names no subsystems; reactions are grouped by the subsystem or pathway that their identifiers have in BiGG, VMH, KEGG or MetaCyc, so a group may be only a fragment of its pathway.

1. Alanine racemase, EC 5.1.1.1
   L-Alanine <-> D-Alanine  (cytosol)
   Genes: WP_077278417.1

2. L-alanine transaminase, EC 2.6.1.2
   2-Oxoglutarate + L-Alanine <-> L-Glutamate + Pyruvate  (cytosol)
   Genes: WP_077278055.1 or WP_077278775.1 or WP_077280099.1

3. Aspartate transaminase, EC 2.6.1.1
   2-Oxoglutarate + L-Aspartate <-> L-Glutamate + Oxaloacetate  (cytosol)
   Genes: WP_077277695.1 or WP_077279793.1 or WP_077279871.1 or WP_077279877.1 or WP_077280099.1

4. L-asparaginase, EC 3.5.1.38
   L-Asparagine + H2O -> L-Aspartate + Ammonium  (cytosol)
   Genes: WP_077279356.1

5. Asparagine synthase (glutamine-hydrolysing), EC 6.3.5.4
   L-Aspartate + ATP + L-Glutamine + H2O -> AMP + L-Asparagine + L-Glutamate + H+ + Diphosphate  (cytosol)
   Genes: WP_077277939.1 or WP_077280107.1

6. L-aspartate oxidase, EC 1.4.3.2
   L-Aspartate + H2O + O2 -> Hydrogen peroxide + Ammonium + Oxaloacetate  (cytosol)
   Genes: WP_077277914.1

Genes: WP_077278417.1, WP_077278055.1, WP_077278775.1, WP_077280099.1, WP_077279356.1, WP_077277939.1, WP_077280107.1, WP_077277914.1, WP_077277695.1, WP_077279793.1, WP_077279871.1, WP_077279877.1